# Protein homeostasis > ubiquitin-proteasome system > ubiquitin-fold protein conjugation > SUMO conjugation (sumoylation) > SUMO activating E1 heterodimer > small component SAE1

Organism: Coffea canephora
Source: MapMan bin assignment (PLAZA 5.0)

Genes assigned to this bin (1):
- Cc01_g02400

Identifier: 19.2.2.2.2.1
Parent bin: Protein homeostasis > ubiquitin-proteasome system > ubiquitin-fold protein conjugation > SUMO conjugation (sumoylation) > SUMO activating E1 heterodimer
